FMN biosynthesis in Brachybacterium paraconglomeratum

Class: Cofactor biosynthesis. Proteins placed by automatic annotation (unreviewed entries).

Sub-pathway: FMN from riboflavin (ATP route)
Step 1 of 1: riboflavin kinase (EC 2.7.1.26); FAD synthase (EC 2.7.7.2). Genes: DS079_01705 (A0A426SPE0)
  riboflavin + ATP = FMN + ADP + H(+) [RHEA:14357]
  FMN + ATP + H(+) = FAD + diphosphate [RHEA:17237]
